Organism: Kribbella qitaiheensis. Proteins placed by automatic annotation (unreviewed entries).

Sub-pathway: L-serine from 3-phospho-D-glycerate
Step 2 of 3: phosphoserine transaminase (EC 2.6.1.52). Genes: F1D05_14045 (A0A7G6WXV5)
  O-phospho-L-serine + 2-oxoglutarate = 3-phosphooxypyruvate + L-glutamate [RHEA:14329]
  4-(phosphooxy)-L-threonine + 2-oxoglutarate = (R)-3-hydroxy-2-oxo-4-phosphooxybutanoate + L-glutamate [RHEA:16573]
Step 3 of 3: phosphoserine phosphatase (EC 3.1.3.3). Genes: serB (F1D05_37130, A0A7G6X8D7)
  O-phospho-D-serine + H2O = D-serine + phosphate [RHEA:24873]
  O-phospho-L-serine + H2O = L-serine + phosphate [RHEA:21208]

Pathway: L-serine biosynthesis (amino-acid biosynthesis) in Kribbella qitaiheensis.
